A KEGG organism pathway
Organism: Gordonia mangrovi (Prokaryotes > Bacteria > Actinomycetota > Gordonia)
Projected from a reference pathway through KEGG orthologs, so not all of it need apply to this organism.

## Reaction sequence 1
1. D-Glucose 1-phosphate => dTDP-glucose. dTTP + D-Glucose 1-phosphate <=> Diphosphate + dTDP-glucose (R02328, EC 2.7.7.24). Catalysed by glucose-1-phosphate thymidylyltransferase: rfbA (NWF22_04675), rfbA (NWF22_07995).
2. dTDP-glucose => dTDP-4-oxo-6-deoxy-D-glucose. dTDP-glucose <=> dTDP-4-oxo-6-deoxy-D-glucose + H2O (R06513, EC 4.2.1.46). Catalysed by dTDP-glucose 4,6-dehydratase: NWF22_05185, rfbB (NWF22_08000).
3. dTDP-4-oxo-6-deoxy-D-glucose <=> dTDP-4-dehydro-beta-L-rhamnose (R06514, EC 5.1.3.13). Catalysed by dTDP-4-dehydrorhamnose 3,5-epimerase: NWF22_07990.
4. dTDP-4-dehydro-beta-L-rhamnose => dTDP-L-rhamnose. dTDP-L-rhamnose + NADP+ <=> dTDP-4-dehydro-beta-L-rhamnose + NADPH + H+ (R02777, EC 1.1.1.133). Catalysed by dTDP-4-dehydrorhamnose reductase: rfbD (NWF22_19390).

## Further reactions
D-Glucose 1-phosphate <=> D-Glucose 6-phosphate (R08639, EC 5.4.2.2). Catalysed by phosphoglucomutase: pgm (NWF22_02080).
D-Glucose 6-phosphate <=> 1D-myo-Inositol 3-phosphate (R07324, EC 5.5.1.4). Catalysed by myo-inositol-1-phosphate synthase: NWF22_11515.
1D-myo-Inositol 3-phosphate => myo-Inositol. 1D-myo-Inositol 3-phosphate + H2O <=> myo-Inositol + Orthophosphate (R01187, EC 3.1.3.25). Catalysed by myo-inositol-1(or 4)-monophosphatase: NWF22_21300, NWF22_24275.
myo-Inositol => 2,4,6/3,5-Pentahydroxycyclohexanone. myo-Inositol + NAD+ <=> 2,4,6/3,5-Pentahydroxycyclohexanone + NADH + H+ (R01183, EC 1.1.1.18). Catalysed by myo-inositol 2-dehydrogenase / D-chiro-inositol 1-dehydrogenase: NWF22_02815, NWF22_02885, NWF22_19980.
D-Glucose => D-Glucose 6-phosphate. ATP + D-Glucose <=> ADP + D-Glucose 6-phosphate (R00299, EC 2.7.1.2). Catalysed by glucokinase: NWF22_00245.

Name of this pathway: Streptomycin biosynthesis - Gordonia mangrovi
KEGG pathway gmg00521
Class: Metabolism > Biosynthesis of other secondary metabolites

## Modules complete in this genome
dTDP-L-Rha biosynthesis, Glc-1P => dTDP-L-Rha (M00793)
